CDK-mediated phosphorylation and removal of Cdc6

Organism: Saccharomyces cerevisiae
Source: Reactome R-SCE-69017

Inferred computationally, by protein orthology, from the curated human pathway; names of forms and residue numbers follow that pathway's proteins.

References, PMID: 12045100, 11046155

Parent pathway: Switching of origins to a post-replicative state

Steps:

(1) Phosphorylated Cdc6 is exported from the nucleus
p-CDC6 [nucleoplasm] => p-CDC6 [cytosol]
Where:
  p-CDC6: with phosphorylated residue
References, PMID: 10339564

Members (1): CDC6